Anaplerotic Reactions in Arcobacter marinus SH 4D Col1
Subsystem of EMBL GEMs Arcobacter marinus SH 4D Col1, a genome-scale metabolic model of Arcobacter marinus SH 4D Col1. It holds 5 reactions and 5 genes.
The model file names no subsystems; reactions are grouped by the subsystem or pathway that their identifiers have in BiGG, VMH, KEGG or MetaCyc, so a group may be only a fragment of its pathway.

- L-Malate + NAD+ -> CO2 + NADH + Pyruvate in the cytosol. Malic enzyme (NAD) (EC 1.1.1.39), encoded by WP_079578438.1.
- L-Malate + NADP+ -> CO2 + NADPH + Pyruvate in the cytosol. Malic enzyme (NADP) (EC 1.1.1.40), encoded by WP_079578438.1.
- H2O + Diphosphate -> H+ + 2 Phosphate in the cytosol. Inorganic diphosphatase (EC 3.6.1.1), encoded by WP_079577010.1 or WP_079577911.1 or WP_079580095.1.
- H2O + Inorganic triphosphate -> H+ + Phosphate + Diphosphate in the cytosol. Inorganic triphosphatase (EC 3.6.1.25), encoded by WP_079577911.1 or WP_079580095.1.
- ATP + Oxaloacetate -> ADP + CO2 + Phosphoenolpyruvate in the cytosol. Phosphoenolpyruvate carboxykinase (EC 4.1.1.49), encoded by WP_079579178.1.